# RNA polymerase - Bicyclus anynana (squinting bush brown)
KEGG pathway bany03020
Organism: Bicyclus anynana (squinting bush brown) (Eukaryotes > Animals > Insects > Lepidoptera)
Projected from a reference pathway through KEGG orthologs, so not all of it need apply to this organism.
Class: Genetic Information Processing > Transcription

Genes
* RpII140 (112048309): DNA-directed RNA polymerase II subunit RPB2 [K03010; EC 2.7.7.6]
* RpII215 (112046901): DNA-directed RNA polymerase II subunit RPB1 [K03006; EC 2.7.7.6]
* RpII33 (112043496): DNA-directed RNA polymerase II subunit RPB3 [K03011]
* Rpb11 (112047065): DNA-directed RNA polymerase II subunit RPB11 [K03008]
* Polr2D (112056420): DNA-directed RNA polymerase II subunit Rpb4 [K03012]
* Rpb7 (112044380): DNA-directed RNA polymerase II subunit RPB7 [K03015]
* RpII15 (112055176): DNA-directed RNA polymerase II subunit RPB9 [K03017]
* Polr2M (112043639): uncharacterized protein LOC112043639 [K21987]
* RpIII128 (112052960): DNA-directed RNA polymerase III subunit RPC2 [K03021; EC 2.7.7.6]
* Polr3A (112054730): DNA-directed RNA polymerase III subunit RPC1 [K03018; EC 2.7.7.6]
* l(2)37Cg (112055285): probable DNA-directed RNA polymerases I and III subunit RPAC2 [K03020]
* Polr1C (112057335): DNA-directed RNA polymerases I and III subunit RPAC1 [K03027]
* Polr3C (112049144): DNA-directed RNA polymerase III subunit RPC3 [K03023]
* RpIIIC53 (112057694): DNA-directed RNA polymerase III subunit RPC4 isoform X1 [K03026]
* Polr3E (112053758): DNA-directed RNA polymerase III subunit RPC5 [K14721]
* Polr3F (112044290): probable DNA-directed RNA polymerase III subunit RPC6 [K03025]
* Polr3G (112047437): DNA-directed RNA polymerase III subunit RPC7-like [K03024]
* Polr3H (112044961): DNA-directed RNA polymerase III subunit RPC8 isoform X1 [K03022]
* 112043840: DNA-directed RNA polymerase III subunit RPC9 isoform X1 [K25304]
* Polr3K (112045932): DNA-directed RNA polymerase III subunit RPC10 [K03019]
* RpI135 (112043990): DNA-directed RNA polymerase I subunit RPA2 [K03002; EC 2.7.7.6]
* RpI1 (112044927): DNA-directed RNA polymerase I subunit RPA1 [K02999; EC 2.7.7.6]
* RpI12 (112046933): DNA-directed RNA polymerase I subunit RPA12 [K03000]
* Polr1F (112052067): DNA-directed RNA polymerase I subunit RPA43 [K03004]
* 112051225: DNA-directed RNA polymerase I subunit RPA49-like [K03005]
* Rpb5 (112054358): DNA-directed RNA polymerases I, II, and III subunit RPABC1 [K03013]
* RpII18 (112055494): DNA-directed RNA polymerases I, II, and III subunit RPABC2 [K03014]
* Rpb8 (112045815): DNA-directed RNA polymerases I, II, and III subunit RPABC3 [K03016]
* Rpb12 (112043031): DNA-directed RNA polymerases I, II, and III subunit RPABC4 [K03009]
* Rpb10 (112044039): DNA-directed RNA polymerases I, II, and III subunit RPABC5 [K03007]
